Gluconeogenesis in Lobosporangium transversale

Class: Carbohydrate biosynthesis. Proteins placed by automatic annotation (unreviewed entries).

Member: triose-phosphate isomerase (EC 5.3.1.1). Genes: BCR41DRAFT_425213 (A0A1Y2GB48)
  D-glyceraldehyde 3-phosphate = dihydroxyacetone phosphate [RHEA:18585]
Member: phosphoenolpyruvate carboxykinase (ATP) (EC 4.1.1.49). Genes: BCR41DRAFT_426265 (A0A1Y2G7T0), BCR41DRAFT_347549 (A0A1Y2GWC2)
  oxaloacetate + ATP = phosphoenolpyruvate + ADP + CO2 [RHEA:18617]
Member: pyruvate carboxylase (EC 6.4.1.1). Genes: BCR41DRAFT_344720 (A0A1Y2H298)
  hydrogencarbonate + pyruvate + ATP = oxaloacetate + ADP + phosphate + H(+) [RHEA:20844]
